Glycolysis / Gluconeogenesis - Sphingorhabdus lutea
KEGG pathway sphl00010
Organism: Sphingorhabdus lutea (Prokaryotes > Bacteria > Alphaproteobacteria > Sphingorhabdus)
Projected from a reference pathway through KEGG orthologs, so not all of it need apply to this organism.
Class: Metabolism > Carbohydrate metabolism

[Glycolysis, core module involving three-carbon compounds (module M00002, complete in this genome)]
Step 1: Glycerone phosphate <=> D-Glyceraldehyde 3-phosphate. D-Glyceraldehyde 3-phosphate <=> Glycerone phosphate (R01015, EC 5.3.1.1). Catalysed by triosephosphate isomerase (TIM): LPB140_07260.
Step 2: D-Glyceraldehyde 3-phosphate <=> 3-Phospho-D-glyceroyl phosphate. D-Glyceraldehyde 3-phosphate + Orthophosphate + NAD+ <=> 3-Phospho-D-glyceroyl phosphate + NADH + H+ (R01061, EC 1.2.1.12). Catalysed by glyceraldehyde 3-phosphate dehydrogenase (phosphorylating): LPB140_07065.
Step 3: 3-Phospho-D-glyceroyl phosphate <=> 3-Phospho-D-glycerate. ATP + 3-Phospho-D-glycerate <=> ADP + 3-Phospho-D-glyceroyl phosphate (R01512, EC 2.7.2.3). Catalysed by phosphoglycerate kinase: LPB140_07070.
Step 4: 3-Phospho-D-glycerate <=> 2-Phospho-D-glycerate. 2-Phospho-D-glycerate <=> 3-Phospho-D-glycerate (R01518, EC 5.4.2.11). Catalysed by 2,3-bisphosphoglycerate-dependent phosphoglycerate mutase: gpmA (LPB140_01960).
Step 5: 2-Phospho-D-glycerate <=> Phosphoenolpyruvate. 2-Phospho-D-glycerate <=> Phosphoenolpyruvate + H2O (R00658, EC 4.2.1.11). Catalysed by enolase 1/2/3: LPB140_07980.
Step 6: Phosphoenolpyruvate => Pyruvate. ATP + Pyruvate <=> ADP + Phosphoenolpyruvate (R00200, EC 2.7.1.40). Catalysed by pyruvate kinase: LPB140_11840.

[Pyruvate oxidation, pyruvate => acetyl-CoA (module M00307, complete in this genome)]
Step 1: Pyruvate + Thiamin diphosphate => 2-(alpha-Hydroxyethyl)thiamine diphosphate. Pyruvate + Thiamin diphosphate <=> 2-(alpha-Hydroxyethyl)thiamine diphosphate + CO2 (R00014, EC 1.2.4.1). Catalysed by pyruvate dehydrogenase E1 component subunit alpha: LPB140_07970; pyruvate dehydrogenase E1 component subunit beta: LPB140_07965.
Step 2: 2-(alpha-Hydroxyethyl)thiamine diphosphate + Enzyme N6-(lipoyl)lysine <=> [Dihydrolipoyllysine-residue acetyltransferase] S-acetyldihydrolipoyllysine + Thiamin diphosphate (R03270, EC 1.2.4.1). Catalysed by pyruvate dehydrogenase E1 component subunit alpha: LPB140_07970; pyruvate dehydrogenase E1 component subunit beta: LPB140_07965.
Step 3: [Dihydrolipoyllysine-residue acetyltransferase] S-acetyldihydrolipoyllysine <=> Acetyl-CoA + Enzyme N6-(dihydrolipoyl)lysine. Acetyl-CoA + Enzyme N6-(dihydrolipoyl)lysine <=> CoA + [Dihydrolipoyllysine-residue acetyltransferase] S-acetyldihydrolipoyllysine (R02569, EC 2.3.1.12). Catalysed by pyruvate dehydrogenase E2 component (dihydrolipoyllysine-residue acetyltransferase): LPB140_07605.
- Alternative to steps 1-3: Pyruvate => Acetyl-CoA. Pyruvate + CoA + NAD+ <=> Acetyl-CoA + CO2 + NADH + H+ (R00209, EC 1.2.1.104). Catalysed by pyruvate dehydrogenase E1 component subunit alpha: LPB140_07970; pyruvate dehydrogenase E1 component subunit beta: LPB140_07965; dihydrolipoyl dehydrogenase: LPB140_02955, LPB140_07610; pyruvate dehydrogenase E2 component (dihydrolipoyllysine-residue acetyltransferase): LPB140_07605. Alternatively: 2 Reduced ferredoxin + Acetyl-CoA + CO2 + 2 H+ <=> 2 Oxidized ferredoxin + Pyruvate + CoA (R01196, EC 1.2.7.11). Catalysed by 2-oxoglutarate/2-oxoacid ferredoxin oxidoreductase subunit alpha: LPB140_08450; 2-oxoglutarate/2-oxoacid ferredoxin oxidoreductase subunit beta: LPB140_08445.
Step 4: Enzyme N6-(dihydrolipoyl)lysine <=> Enzyme N6-(lipoyl)lysine. Enzyme N6-(dihydrolipoyl)lysine + NAD+ <=> Enzyme N6-(lipoyl)lysine + NADH + H+ (R07618, EC 1.8.1.4). Catalysed by dihydrolipoyl dehydrogenase: LPB140_02955, LPB140_07610.

[Glycolysis (Embden-Meyerhof pathway), glucose => pyruvate (module M00001, partly present)]
Step 1: alpha-D-Glucose => alpha-D-Glucose 6-phosphate. ATP + alpha-D-Glucose <=> ADP + alpha-D-Glucose 6-phosphate (R01786, EC 2.7.1.2). Catalysed by glucokinase: LPB140_05510, LPB140_05520.
Step 2: alpha-D-Glucose 6-phosphate <=> D-Fructose 6-phosphate (R13199, EC 5.3.1.9). Catalysed by glucose-6-phosphate isomerase: LPB140_07435.
Step 3: D-Fructose 6-phosphate => D-Fructose 1,6-bisphosphate. Reaction R00756 or R05805. No gene is listed for this step.
Step 4: D-Fructose 1,6-bisphosphate <=> Glycerone phosphate + D-Glyceraldehyde 3-phosphate (R01068, EC 4.1.2.13). Catalysed by fructose-bisphosphate aldolase, class I: LPB140_07075.
Step 5: Glycerone phosphate <=> D-Glyceraldehyde 3-phosphate. Reaction R01015 (LPB140_07260), as in step 1 of module M00002.
Step 6: D-Glyceraldehyde 3-phosphate <=> 3-Phospho-D-glyceroyl phosphate. Reaction R01061 (LPB140_07065), as in step 2 of module M00002.
Step 7: 3-Phospho-D-glyceroyl phosphate <=> 3-Phospho-D-glycerate. Reaction R01512 (LPB140_07070), as in step 3 of module M00002.
Step 8: 3-Phospho-D-glycerate <=> 2-Phospho-D-glycerate. Reaction R01518 (gpmA), as in step 4 of module M00002.
Step 9: 2-Phospho-D-glycerate <=> Phosphoenolpyruvate. Reaction R00658 (LPB140_07980), as in step 5 of module M00002.
Step 10: Phosphoenolpyruvate => Pyruvate. Reaction R00200 (LPB140_11840), as in step 6 of module M00002.

[Further reactions]
- D-Fructose 1,6-bisphosphate => D-Fructose 6-phosphate. D-Fructose 1,6-bisphosphate + H2O <=> D-Fructose 6-phosphate + Orthophosphate (R00762, EC 3.1.3.11). Catalysed by fructose-1,6-bisphosphatase II / sedoheptulose-1,7-bisphosphatase: LPB140_02450.
- alpha-D-Glucose <=> beta-D-Glucose (R01602, EC 5.1.3.3). Catalysed by aldose 1-epimerase: LPB140_02410, LPB140_03575.
- beta-D-Glucose => beta-D-Glucose 6-phosphate. ATP + beta-D-Glucose <=> ADP + beta-D-Glucose 6-phosphate (R01600, EC 2.7.1.2). Catalysed by glucokinase: LPB140_05510, LPB140_05520.
- alpha-D-Glucose 6-phosphate <=> beta-D-Glucose 6-phosphate (R02739, EC 5.3.1.9). Catalysed by glucose-6-phosphate isomerase: LPB140_07435.
- alpha-D-Glucose 6-phosphate <=> beta-D-Fructose 6-phosphate (R02740, EC 5.3.1.9). Catalysed by glucose-6-phosphate isomerase: LPB140_07435.
- Pyruvate <=> Phosphoenolpyruvate. ATP + Pyruvate + Orthophosphate <=> AMP + Phosphoenolpyruvate + Diphosphate (R00206, EC 2.7.9.1). Catalysed by pyruvate, orthophosphate dikinase: LPB140_00830.
- Acetate => Acetyl-CoA. ATP + Acetate + CoA <=> AMP + Diphosphate + Acetyl-CoA (R00235, EC 6.2.1.1). Catalysed by acetyl-CoA synthetase: LPB140_03450.
- Ethanol <=> Acetaldehyde. Ethanol + NAD+ <=> Acetaldehyde + NADH + H+ (R00754, EC 1.1.1.1). Catalysed by S-(hydroxymethyl)glutathione dehydrogenase / alcohol dehydrogenase: LPB140_04890, LPB140_05400.

[Modules complete in this genome]
- Glycolysis, core module involving three-carbon compounds (M00002)
- Pyruvate oxidation, pyruvate => acetyl-CoA (M00307)
